Organism: Olea europaea
Source: MapMan bin assignment (PLAZA 5.0)

Genes assigned to this bin (28):
Oeu000263.1, Oeu060688.2, Oeu053799.1, Oeu002683.1, Oeu044554.1, Oeu024841.1, Oeu018332.1, Oeu053787.1, Oeu012715.1, Oeu012714.1, Oeu018197.1, Oeu025260.1, Oeu030939.1, Oeu053796.1, Oeu013605.1, Oeu024337.1, Oeu009895.2, Oeu057169.1, Oeu053788.1, Oeu058436.1, Oeu015446.1, Oeu019994.1, Oeu007350.1, Oeu053790.1, Oeu050687.1,
Oeu053791.1, Oeu062180.1, Oeu010868.1

MapMan bin: Redox homeostasis > glutathione-based redox regulation > glutathione S-transferase activities > class tau glutathione S-transferase
Identifier: 10.3.3.3
Parent bin: Redox homeostasis > glutathione-based redox regulation > glutathione S-transferase activities
